MapMan bin: External stimuli response > pathogen
Species: Tripterygium wilfordii
Database: MapMan bin assignment (PLAZA 5.0)
Identifier: 26.9
Parent bin: External stimuli response
Child terms with annotated genes: External stimuli response > pathogen > pattern-triggered immunity (PTI) network (37); External stimuli response > pathogen > effector-triggered immunity (ETI) network (45); External stimuli response > pathogen > defense mechanisms (38)

External stimuli response > pathogen > pattern-triggered immunity (PTI) network (37):
TWI09G0564, TWI12G1385, TWI14G0043, TWI14G0665, TWI14G1034, TWI14G1299, TWI15G0709, TWI15G0904, TWI18G0161, TWI23G0457, TWI23G1250, TWI31G0031, TWI31G0900, TWI31G1477, TWI32G0784, TWI36G0263, TWI36G0354, TWI36G1589, TWI38G0236, TWI38G1231, TWI38G2209, TWI53G0908, TWI53G0959, TWI53G1044, TWI53G1904,
TWI56G0870, TWI59G1040, TWI60G1437, TWI63G0576, TWI73G0016, TWI74G0498, TWI75G0582, TWI75G1218, TWI75G1445, TWI75G1798, TWI79G1212, TWI81G0492

External stimuli response > pathogen > effector-triggered immunity (ETI) network (45):
- TWI09G1247
- TWI12G0118
- TWI12G0187
- TWI12G0796
- TWI12G0873
- TWI15G0954
- TWI18G0470
- TWI23G0009
- TWI32G0058
- TWI36G0225
- TWI36G0241
- TWI36G0858
- TWI36G0871
- TWI36G0972
- TWI36G1442
- TWI38G0302
- TWI38G0566
- TWI38G1545
- TWI39G0180
- TWI39G0269
- TWI39G0860
- TWI53G0269
- TWI53G0533
- TWI53G0659
- TWI53G0929
- TWI53G1131
- TWI53G1168
- TWI53G1170
- TWI53G1205
- TWI53G1257
- TWI53G1297
- TWI53G1465
- TWI53G1903
- TWI53G2100
- TWI53G2149
- TWI56G0719
- TWI56G1471
- TWI63G0207
- TWI63G1040
- TWI63G1225
- TWI75G1331
- TWI75G1384
- TWI75G1557
- TWI77G0687
- TWI77G0894

External stimuli response > pathogen > defense mechanisms (38):
TWI12G1176, TWI15G0153, TWI15G1004, TWI23G0221, TWI23G0306, TWI31G0345, TWI32G0020, TWI32G0098, TWI34G0049, TWI34G0070, TWI34G0183, TWI34G0625, TWI34G0881, TWI36G1285, TWI38G1991, TWI38G2082, TWI53G1119, TWI56G0984, TWI56G1149, TWI60G0713, TWI63G0494, TWI63G1355, TWI63G1650, TWI74G0796, TWI74G1264,
TWI74G1315, TWI75G0548, TWI75G0759, TWI75G1456, TWI77G0022, TWI77G0439, TWI77G0684, TWI79G0074, TWI79G0221, TWI79G0916, TWI79G1670, TWI81G0031, TWI81G0649
